MapMan bin: Amino acid metabolism > amino acid degradation > gamma-aminobutyrate (GABA) > gamma-hydroxybutyrate formation
Species: Solanum lycopersicum
Database: MapMan bin assignment (MapMan store resource 539)
Identifier: 4.6.2.3
Parent bin: Amino acid metabolism > amino acid degradation > gamma-aminobutyrate (GABA)
Child terms with annotated genes: Amino acid metabolism > amino acid degradation > gamma-aminobutyrate (GABA) > gamma-hydroxybutyrate formation > bifunctional gamma-hydroxybutyrate dehydrogenase and glyoxylate reductase (2)

Amino acid metabolism > amino acid degradation > gamma-aminobutyrate (GABA) > gamma-hydroxybutyrate formation > bifunctional gamma-hydroxybutyrate dehydrogenase and glyoxylate reductase (2):
Solyc03g121720, SSR1
